Organism: Streptomyces candidus. Proteins placed by automatic annotation (unreviewed entries).

Sub-pathway: (S)-malate from isocitrate
Step 2 of 2: malate synthase (EC 2.3.3.9). Genes: HNQ79_000981 (A0A7X0LML3)
  glyoxylate + acetyl-CoA + H2O = (S)-malate + CoA + H(+) [RHEA:18181]

Pathway: glyoxylate cycle (carbohydrate metabolism) in Streptomyces candidus.
